Ornithine biosynthesis

Organism: Dioscorea rotundata
Source: Plant Reactome R-DRO-1119539; GO: L-ornithine biosynthetic process (GO:0006592)

Inferred computationally, by protein orthology, from the curated rice pathway; names of forms and residue numbers follow that pathway's proteins.

Part of: Amino acid biosynthesis

Steps in order:

Step 1: L-Glu converts to NAcGlu
Inputs: L-Glu + Ac-CoA
Outputs: NAcGlu + CoA-SH
Location: plastid stroma
Enzyme or catalyst: Homologues of Aminoacid-N-acetyltransferase, L-glutamate N-acetyltransferase activity, acting on acetyl-CoA as donor (EC 2.3.1.1)
Where:
  L-Glu = L-glutamate(1-)
  Ac-CoA = acetyl-CoA(4-)
  NAcGlu = N-acetyl-L-glutamic acid
  CoA-SH = coenzyme A(4-)
  Homologues of Aminoacid-N-acetyltransferase = any of LOC120274826, LOC120278186
Next: step 2

Step 2: Conversion of NAcGlu to N-acetylglutamyl phosphate
Inputs: NAcGlu + ATP
Outputs: N-acetylglutamyl-phosphate + ADP
Location: plastid stroma
Enzyme or catalyst: LOC120278411, acetylglutamate kinase activity (EC 2.7.2.8)
Where:
  N-acetylglutamyl-phosphate = N-acetyl-L-gamma-glutamyl phosphate
Next: step 3

Step 3: Conversion of N-acetylglutamyl phosphate to N-acetyl-L-glutamate-5-semialdehyde
Inputs: N-acetylglutamyl-phosphate + NADPH
Outputs: N-acetyl-L-glutamate 5-semialdehyde + NADP+ + Pi
Location: plastid stroma
Enzyme or catalyst: LOC120252772, N-acetyl-gamma-glutamyl-phosphate reductase (NADP+) activity (EC 1.2.1.38)
Where:
  N-acetyl-L-glutamate 5-semialdehyde = 2-acetamido-5-oxopentanoic acid
Next: step 4

Step 4: Conversion of L-Glu to N-acetyl-L-ornithine
Inputs: L-Glu + N-acetyl-L-glutamate 5-semialdehyde
Outputs: N-acetyl-L-ornithine + 2OG
Location: plastid stroma
Enzyme or catalyst: LOC120263386, aspartate-semialdehyde dehydrogenase (NADP+) activity (EC 1.2.1.11)
Where:
  N-acetyl-L-ornithine = N(2)-acetyl-L-ornithine
  2OG = 2-oxoglutarate(2-)
Next: step 5

Step 5: Synthesis of L-Ornithine catalyzed by deacetylase
Inputs: N-acetyl-L-ornithine + H2O
Outputs: L-Orn + CH3COO-
Location: plastid stroma
Enzyme or catalyst: LOC120255893, acetylornithine deacetylase activity (EC 3.5.1.16)
Where:
  L-Orn = L-ornithinium(1+)
  CH3COO- = acetic acid
Leads on, in another pathway, to: ornithine carbamoyltransferase (in Proline biosynthesis V (from arginine)); Conversion of L-Ornithine to L-citrulline (in Arginine biosynthesis); ornithine carbamoyltransferase (L-ornithine to L-citrulline) (in Citrulline biosynthesis)

Participating genes (6): LOC120252772, LOC120255893, LOC120263386, LOC120274826, LOC120278186, LOC120278411